Organism: Kribbella soli. Proteins placed by automatic annotation (unreviewed entries).

Sub-pathway: (S)-malate from isocitrate
Step 2 of 2: malate synthase (EC 2.3.3.9). Genes: aceB (E0H45_35235, A0A4V2LYH4)
  glyoxylate + acetyl-CoA + H2O = (S)-malate + CoA + H(+) [RHEA:18181]

Pathway: glyoxylate cycle (carbohydrate metabolism) in Kribbella soli.
